Organism: Streptomyces palmae. Proteins placed by automatic annotation (unreviewed entries).

Sub-pathway: D-glyceraldehyde 3-phosphate and glycerone phosphate from D-glucose
Step 2 of 4: glucose-6-phosphate isomerase (EC 5.3.1.9). Genes: pgi (E4099_14385, A0A4Z0HCF9)
  alpha-D-glucose 6-phosphate = beta-D-fructose 6-phosphate [RHEA:11816]
Step 3 of 4: diphosphate--fructose-6-phosphate 1-phosphotransferase (EC 2.7.1.90). Genes: pfp (E4099_30700, A0A4Z0FT62)
  beta-D-fructose 6-phosphate + diphosphate = beta-D-fructose 1,6-bisphosphate + phosphate + H(+) [RHEA:13613]
Step 3 of 4: 6-phosphofructokinase (EC 2.7.1.11). Genes: pfkA (E4099_10035, A0A4Z0H8X4), pfkA (E4099_05765, A0A4Z0HG09)
  beta-D-fructose 6-phosphate + ATP = beta-D-fructose 1,6-bisphosphate + ADP + H(+) [RHEA:16109]
Step 4 of 4: fructose-bisphosphate aldolase (EC 4.1.2.13). Genes: fbaA (E4099_18330, A0A4Z0H6P0)
  beta-D-fructose 1,6-bisphosphate = D-glyceraldehyde 3-phosphate + dihydroxyacetone phosphate [RHEA:14729]

Sub-pathway: D-glyceraldehyde 3-phosphate from glycerone phosphate
Step 1 of 1: triose-phosphate isomerase (EC 5.3.1.1). Genes: tpiA (E4099_14400, A0A4Z0HCF0)
  D-glyceraldehyde 3-phosphate = dihydroxyacetone phosphate [RHEA:18585]

Sub-pathway: pyruvate from D-glyceraldehyde 3-phosphate
Step 2 of 5: phosphoglycerate kinase (EC 2.7.2.3). Genes: pgk (E4099_14405, A0A4Z0H9A3)
  (2R)-3-phosphoglycerate + ATP = (2R)-3-phospho-glyceroyl phosphate + ADP [RHEA:14801]
Step 3 of 5: phosphoglycerate mutase (2,3-diphosphoglycerate-dependent) (EC 5.4.2.11); phosphoglycerate mutase (2,3-diphosphoglycerate-independent) (EC 5.4.2.12). Genes: gpmA (E4099_00600, A0A4Z0HE32)
  (2R)-2-phosphoglycerate = (2R)-3-phosphoglycerate [RHEA:15901]
Step 4 of 5: phosphopyruvate hydratase (EC 4.2.1.11). Genes: eno (E4099_24965, A0A4Z0GGZ9)
  (2R)-2-phosphoglycerate = phosphoenolpyruvate + H2O [RHEA:10164]
Step 5 of 5: pyruvate kinase (EC 2.7.1.40). Genes: pyk (E4099_25265, A0A4Z0GG68), pyk (E4099_05750, A0A4Z0HB72)
  pyruvate + ATP = phosphoenolpyruvate + ADP + H(+) [RHEA:18157]

Pathway: glycolysis (carbohydrate degradation) in Streptomyces palmae.
